Transport in unclassified Bacteroidales [Alistipes] sp. CAG:831 (metagenomic species pangenome msp_1640)
Subsystem of Gut microbiome atlas model msp_1640, a genome-scale metabolic model of unclassified Bacteroidales [Alistipes] sp. CAG:831 (metagenomic species pangenome msp_1640). It holds 140 reactions.
The model file names no subsystems; reactions are grouped by the subsystem or pathway that their identifiers have in BiGG, VMH, KEGG or MetaCyc, so a group may be only a fragment of its pathway.

reaction | equation | compartment | EC | gene rule | PMID
rxn13688: cytochrome-c oxidase (2 protons translocated) | 0.5 O2 [cytosol] + 4 H+ [cytosol] + 2 Cytochrome c2+ [cytosol] => H2O [cytosol] + 2 Cytochrome c3+ [cytosol] + 2 H+ [extracellularC] | several | 1.9.3.1 | - | -
t_Cl | Cl- [boundary] <=> Cl- [cytosol] | several | - | - | -
t_Sulfate | Sulfate [boundary] <=> Sulfate [cytosol] | several | - | - | -
t_Cu2+ | Cu2+ [boundary] <=> Cu2+ [cytosol] | several | - | - | -
t_Mg | Mg [boundary] <=> Mg [cytosol] | several | - | - | -
t_Ca2+ | Ca2+ [boundary] <=> Ca2+ [cytosol] | several | - | - | -
t_NH3 | NH3 [boundary] <=> NH3 [cytosol] | several | - | - | -
t_H2O | H2O [boundary] <=> H2O [cytosol] | several | - | - | -
t_Biomass | Biomass [boundary] <=> Biomass [cytosol] | several | - | - | -
t_Butyrate | Butyrate [boundary] <=> Butyrate [cytosol] | several | - | - | -
t_Formate | Formate [boundary] <=> Formate [cytosol] | several | - | - | -
t_H2 | H2 [boundary] <=> H2 [cytosol] | several | - | - | -
t_Nitrite | Nitrite [boundary] <=> Nitrite [cytosol] | several | - | - | -
t_Phosphate | Phosphate [boundary] <=> Phosphate [cytosol] | several | - | - | -
t_Propionate | Propionate [boundary] <=> Propionate [cytosol] | several | - | - | -
t_O2 | O2 [boundary] <=> O2 [cytosol] | several | - | - | -
t_D-Glucose | D-Glucose [boundary] <=> D-Glucose [cytosol] | several | - | - | -
t_CO2 | CO2 [boundary] <=> CO2 [cytosol] | several | - | - | -
t_Acetate | Acetate [boundary] <=> Acetate [cytosol] | several | - | - | -
t_Succinate | Succinate [boundary] <=> Succinate [cytosol] | several | - | - | -
t_H2S | H2S [boundary] <=> H2S [cytosol] | several | - | - | -
t_Fe2 | Fe2+ [boundary] <=> Fe2+ [cytosol] | several | - | - | -
t_fe3 | fe3 [boundary] <=> fe3 [cytosol] | several | - | - | -
t_Acetaldehyde | Acetaldehyde [boundary] <=> Acetaldehyde [cytosol] | several | - | - | -
t_Adenosine | Adenosine [boundary] <=> Adenosine [cytosol] | several | - | - | -
t_AMP | AMP [boundary] <=> AMP [cytosol] | several | - | - | -
t_Amylotriose | Amylotriose [boundary] <=> Amylotriose [cytosol] | several | - | - | -
t_BIOT | BIOT [boundary] <=> BIOT [cytosol] | several | - | - | -
t_Choline | Choline [boundary] <=> Choline [cytosol] | several | - | - | -
t_Cytidine | Cytidine [boundary] <=> Cytidine [cytosol] | several | - | - | -
t_Cytosine | Cytosine [boundary] <=> Cytosine [cytosol] | several | - | - | -
t_DAlanine | D-Alanine [boundary] <=> D-Alanine [cytosol] | several | - | - | -
t_Deoxyadenosine | Deoxyadenosine [boundary] <=> Deoxyadenosine [cytosol] | several | - | - | -
t_Deoxycytidine | Deoxycytidine [boundary] <=> Deoxycytidine [cytosol] | several | - | - | -
t_Deoxyguanosine | Deoxyguanosine [boundary] <=> Deoxyguanosine [cytosol] | several | - | - | -
t_Deoxyinosine | Deoxyinosine [boundary] <=> Deoxyinosine [cytosol] | several | - | - | -
t_Deoxyuridine | Deoxyuridine [boundary] <=> Deoxyuridine [cytosol] | several | - | - | -
t_DRibose | D-Ribose [boundary] <=> D-Ribose [cytosol] | several | - | - | -
t_DSerine | D-Serine [boundary] <=> D-Serine [cytosol] | several | - | - | -
t_GLUM | GLUM [boundary] <=> GLUM [cytosol] | several | - | - | -
t_Glycerol | Glycerol [boundary] <=> Glycerol [cytosol] | several | - | - | -
t_GSH | GSH [boundary] <=> GSH [cytosol] | several | - | - | -
t_Guanine | Guanine [boundary] <=> Guanine [cytosol] | several | - | - | -
t_H2S2O3 | H2S2O3 [boundary] <=> H2S2O3 [cytosol] | several | - | - | -
t_Heme | Heme [boundary] <=> Heme [cytosol] | several | - | - | -
t_Homocysteine | Homocysteine [boundary] <=> Homocysteine [cytosol] | several | - | - | -
t_HYXN | HYXN [boundary] <=> HYXN [cytosol] | several | - | - | -
t_Inosine | Inosine [boundary] <=> Inosine [cytosol] | several | - | - | -
t_LACT | LACT [boundary] <=> LACT [cytosol] | several | - | - | -
t_LAlanine | L-Alanine [boundary] <=> L-Alanine [cytosol] | several | - | - | -
t_LArginine | L-Arginine [boundary] <=> L-Arginine [cytosol] | several | - | - | -
t_LAsparagine | L-Asparagine [boundary] <=> L-Asparagine [cytosol] | several | - | - | -
t_LAspartate | L-Aspartate [boundary] <=> L-Aspartate [cytosol] | several | - | - | -
t_LCysteine | L-Cysteine [boundary] <=> L-Cysteine [cytosol] | several | - | - | -
t_LGlutamate | L-Glutamate [boundary] <=> L-Glutamate [cytosol] | several | - | - | -
t_LGlutamine | L-Glutamine [boundary] <=> L-Glutamine [cytosol] | several | - | - | -
t_LHistidine | L-Histidine [boundary] <=> L-Histidine [cytosol] | several | - | - | -
t_LInositol | L-Inositol [boundary] <=> L-Inositol [cytosol] | several | - | - | -
t_LIsoleucine | L-Isoleucine [boundary] <=> L-Isoleucine [cytosol] | several | - | - | -
t_LLeucine | L-Leucine [boundary] <=> L-Leucine [cytosol] | several | - | - | -
t_LLysine | L-Lysine [boundary] <=> L-Lysine [cytosol] | several | - | - | -
t_LMethionine | L-Methionine [boundary] <=> L-Methionine [cytosol] | several | - | - | -
t_LPhenylalanine | L-Phenylalanine [boundary] <=> L-Phenylalanine [cytosol] | several | - | - | -
t_LThreonine | L-Threonine [boundary] <=> L-Threonine [cytosol] | several | - | - | -
t_LTryptophan | L-Tryptophan [boundary] <=> L-Tryptophan [cytosol] | several | - | - | -
t_LTyrosine | L-Tyrosine [boundary] <=> L-Tyrosine [cytosol] | several | - | - | -
t_LValine | L-Valine [boundary] <=> L-Valine [cytosol] | several | - | - | -
t_Maltose | Maltose [boundary] <=> Maltose [cytosol] | several | - | - | -
t_Niacin | Niacin [boundary] <=> Niacin [cytosol] | several | - | - | -
t_Ornithine | Ornithine [boundary] <=> Ornithine [cytosol] | several | - | - | -
t_PPi | PPi [boundary] <=> PPi [cytosol] | several | - | - | -
t_XAN | XAN [boundary] <=> XAN [cytosol] | several | - | - | -
t_5Deoxyadenosine | 5'-Deoxyadenosine [boundary] <=> 5'-Deoxyadenosine [cytosol] | several | - | - | -
t_Acetoacetate | Acetoacetate [boundary] <=> Acetoacetate [cytosol] | several | - | - | -
t_CysGly | Cys-Gly [boundary] <=> Cys-Gly [cytosol] | several | - | - | -
t_Glycine | Glycine [boundary] <=> Glycine [cytosol] | several | - | - | -
t_Glycolaldehyde | Glycolaldehyde [boundary] <=> Glycolaldehyde [cytosol] | several | - | - | -
t_LProline | L-Proline [boundary] <=> L-Proline [cytosol] | several | - | - | -
t_Maltohexaose | Maltohexaose [boundary] <=> Maltohexaose [cytosol] | several | - | - | -
t_Methanol | Methanol [boundary] <=> Methanol [cytosol] | several | - | - | -
t_NAcetylDglucosamine | N-Acetyl-D-glucosamine [boundary] <=> N-Acetyl-D-glucosamine [cytosol] | several | - | - | -
t_Putrescine | Putrescine [boundary] <=> Putrescine [cytosol] | several | - | - | -
t_Pyridoxal | Pyridoxal [boundary] <=> Pyridoxal [cytosol] | several | - | - | -
t_Riboflavin | Riboflavin [boundary] <=> Riboflavin [cytosol] | several | - | - | -
t_Sorbitol | Sorbitol [boundary] <=> Sorbitol [cytosol] | several | - | - | -
t_Spermidine | Spermidine [boundary] <=> Spermidine [cytosol] | several | - | - | -
t_Sucrose | Sucrose [boundary] <=> Sucrose [cytosol] | several | - | - | -
t_Taurine | Taurine [boundary] <=> Taurine [cytosol] | several | - | - | -
t_Thiamin | Thiamin [boundary] <=> Thiamin [cytosol] | several | - | - | -
t_Uracil | Uracil [boundary] <=> Uracil [cytosol] | several | - | - | -
t_Uridine | Uridine [boundary] <=> Uridine [cytosol] | several | - | - | -
t_Mn2+ | Mn2+ [boundary] <=> Mn2+ [cytosol] | several | - | - | -
t_Formaldehyde | Formaldehyde [boundary] <=> Formaldehyde [cytosol] | several | - | - | -
t_Fumarate | Fumarate [boundary] <=> Fumarate [cytosol] | several | - | - | -
t_Adenine | Adenine [boundary] <=> Adenine [cytosol] | several | - | - | -
t_Nicotinamide | Nicotinamide [boundary] <=> Nicotinamide [cytosol] | several | - | - | -
t_4-Hydroxybenzoate | 4-Hydroxybenzoate [boundary] <=> 4-Hydroxybenzoate [cytosol] | several | - | - | -
t_Co2+ | Co2+ [boundary] <=> Co2+ [cytosol] | several | - | - | -
t_D-Glutamate | D-Glutamate [boundary] <=> D-Glutamate [cytosol] | several | - | - | -
t_Chorismate | Chorismate [boundary] <=> Chorismate [cytosol] | several | - | - | -
t_Folate | Folate [boundary] <=> Folate [cytosol] | several | - | - | -
t_Siroheme | Siroheme [boundary] <=> Siroheme [cytosol] | several | - | - | -
t_Menaquinone 7 | Menaquinone 7 [boundary] <=> Menaquinone 7 [cytosol] | several | - | - | -
rxn13727: NADH dehydrogenase (menaquinone-7 & 4 protons) | NADH [cytosol] + 5 H+ [cytosol] + Menaquinone 7 [cytosol] => NAD [cytosol] + mql7 [cytosol] + 4 H+ [extracellularC] | several | 1.6.5.3 | - | -
rxn12665: NADH dehydrogenase (Menaquinone 7 & 2 protons) | NADH [cytosol] + 3 H+ [cytosol] + Menaquinone 7 [cytosol] => NAD [cytosol] + mql7 [cytosol] + 2 H+ [extracellularC] | several | - | - | -
t_2-Demethylmenaquinone 8 | 2-Demethylmenaquinone 8 [boundary] <=> 2-Demethylmenaquinone 8 [cytosol] | several | - | - | -
rxn08974: NADH dehydrogenase (demethylmenaquinone-8 & 3 protons) (periplasm) | NADH [cytosol] + 2-Demethylmenaquinone 8 [cytosol] + H+ [extracellularC] => NAD [cytosol] + 2-Demethylmenaquinol 8 [cytosol] | several | 1.6.5.3 | - | -
rxn10124: NADH dehydrogenase (demethylmenaquinone-8 & 2.8 protons) | NADH [cytosol] + 3.8 H+ [cytosol] + 2-Demethylmenaquinone 8 [cytosol] => NAD [cytosol] + 2-Demethylmenaquinol 8 [cytosol] + 2.8 H+ [extracellularC] | several | 1.6.5.3 | - | -
t_Menaquinone 8 | Menaquinone 8 [boundary] <=> Menaquinone 8 [cytosol] | several | - | - | -
rxn08973: NADH dehydrogenase (menaquinone-8 & 3 protons) (periplasm) | NADH [cytosol] + 4 H+ [cytosol] + Menaquinone 8 [cytosol] => NAD [cytosol] + Menaquinol 8 [cytosol] + 3 H+ [extracellularC] | several | 1.6.5.3 | - | -
rxn10123: NADH dehydrogenase (menaquinone-8 & 2 protons) | NADH [cytosol] + 3 H+ [cytosol] + Menaquinone 8 [cytosol] => NAD [cytosol] + Menaquinol 8 [cytosol] + 2 H+ [extracellularC] | several | 1.6.5.3 | - | -
t_Ubiquinone-8 | Ubiquinone-8 [boundary] <=> Ubiquinone-8 [cytosol] | several | - | - | -
t_Glycerol-3-phosphate | Glycerol-3-phosphate [boundary] <=> Glycerol-3-phosphate [cytosol] | several | - | - | -
t_H+ | H+ [boundary] <=> H+ [cytosol] | several | - | - | -
t_indol | indol [boundary] <=> indol [cytosol] | several | - | - | -
t_Nicotinamide ribonucleotide | Nicotinamide ribonucleotide [boundary] <=> Nicotinamide ribonucleotide [cytosol] | several | - | - | -
t_PAN | PAN [boundary] <=> PAN [cytosol] | several | - | - | -
t_Pyridoxal phosphate | Pyridoxal phosphate [boundary] <=> Pyridoxal phosphate [cytosol] | several | - | - | -
t_Zn2+ | Zn2+ [boundary] <=> Zn2+ [cytosol] | several | - | - | -
t_1,2-Diacyl-sn-glycerol dioctadecanoyl | 1,2-Diacyl-sn-glycerol dioctadecanoyl [boundary] <=> 1,2-Diacyl-sn-glycerol dioctadecanoyl [cytosol] | several | - | - | -
t_meso-2,6-Diaminopimelate | meso-2,6-Diaminopimelate [boundary] <=> meso-2,6-Diaminopimelate [cytosol] | several | - | - | -
t_L-Serine | L-Serine [boundary] <=> L-Serine [cytosol] | several | - | - | -
t_D-Fructose | D-Fructose [boundary] <=> D-Fructose [cytosol] | several | - | - | -
t_D-Mannose | D-Mannose [boundary] <=> D-Mannose [cytosol] | several | - | - | -
t_beta D-Galactose | beta D-Galactose [boundary] <=> beta D-Galactose [cytosol] | several | - | - | -
t_L-Fucose | L-Fucose [boundary] <=> L-Fucose [cytosol] | several | - | - | -
t_Starch | Starch [boundary] <=> Starch [cytosol] | several | - | - | -
t_octanoate | octanoate [boundary] <=> octanoate [cytosol] | several | - | - | -
t_Melibiose | Melibiose [boundary] <=> Melibiose [cytosol] | several | - | - | -
t_Amylose | Amylose [boundary] <=> Amylose [cytosol] | several | - | - | -
t_Raffinose_Melitose | Melitose [boundary] <=> Melitose [cytosol] | several | - | - | -
t_Isovaleric_acid | Isovaleric acid [boundary] <=> Isovaleric acid [cytosol] | several | - | - | -
t_H2O2 | H2O2 [boundary] <=> H2O2 [cytosol] | several | - | - | -
t_Nitric_oxide | NO [boundary] <=> NO [cytosol] | several | - | - | -
rxn08972: NADH dehydrogenase (ubiquinone-8 & 3 protons) (periplasm) | NADH [cytosol] + 4 H+ [cytosol] + Ubiquinone-8 [cytosol] => NAD [cytosol] + Ubiquinol-8 [cytosol] + 3 H+ [extracellularC] | several | 1.6.5.3 | - | -
rxn06111: NADH:ubiquinone oxidoreductase | QH2 [cytosol] => Q [cytosol] + 2 H+ [extracellularC] | several | 1.6.5.3, 1.6.99.3 | - | -
rxn13726: NADH dehydrogenase (ubiquinone-8 & 4 protons) | NADH [cytosol] + 5 H+ [cytosol] + Ubiquinone-8 [cytosol] => NAD [cytosol] + Ubiquinol-8 [cytosol] + 4 H+ [extracellularC] | several | 1.6.5.3 | - | -
rxn13729: NADH dehydrogenase (methylmenaquinone-7 & 4 protons) | NADH [cytosol] + 5 H+ [cytosol] + methylmenaquinone 7 [cytosol] => NAD [cytosol] + methymenaquinol 7 [cytosol] + 4 H+ [extracellularC] | several | 1.6.5.3 | - | -
rxn10122: NADH dehydrogenase (ubiquinone-8 & 3.5 protons) | NADH [cytosol] + 4.5 H+ [cytosol] + Ubiquinone-8 [cytosol] => NAD [cytosol] + Ubiquinol-8 [cytosol] + 3.5 H+ [extracellularC] | several | 1.6.5.3 | - | -
t_Sulfite | Sulfite [boundary] <=> Sulfite [cytosol] | several | - | - | -